# Valine, leucine and isoleucine biosynthesis - Halogeometricum borinquense
KEGG pathway hbo00290
Organism: Halogeometricum borinquense (Prokaryotes > Archaea > Methanobacteriota > Halogeometricum)
Projected from a reference pathway through KEGG orthologs, so not all of it need apply to this organism.
Class: Metabolism > Amino acid metabolism

[Valine/isoleucine biosynthesis, pyruvate => valine / 2-oxobutanoate => isoleucine (module M00019, complete in this genome)]
1. Pyruvate => (S)-2-Acetolactate. (S)-2-Acetolactate + CO2 <=> 2 Pyruvate (R00226, EC 2.2.1.6). Catalysed by acetolactate synthase I/II/III large subunit: Hbor_17300, Hbor_35190; acetolactate synthase I/III small subunit: Hbor_17310.
2. (S)-2-Acetolactate <=> 3-Hydroxy-3-methyl-2-oxobutanoic acid (R05071, EC 1.1.1.86). Catalysed by ketol-acid reductoisomerase: Hbor_17320.
3. 3-Hydroxy-3-methyl-2-oxobutanoic acid <=> (R)-2,3-Dihydroxy-3-methylbutanoate. (R)-2,3-Dihydroxy-3-methylbutanoate + NADP+ <=> 3-Hydroxy-3-methyl-2-oxobutanoic acid + NADPH + H+ (R04440, EC 1.1.1.86). Catalysed by ketol-acid reductoisomerase: Hbor_17320.
Alternative to steps 2-3: (S)-2-Acetolactate => (R)-2,3-Dihydroxy-3-methylbutanoate. (R)-2,3-Dihydroxy-3-methylbutanoate + NADP+ <=> (S)-2-Acetolactate + NADPH + H+ (R04439, EC 1.1.1.86). Catalysed by ketol-acid reductoisomerase: Hbor_17320.
4. (R)-2,3-Dihydroxy-3-methylbutanoate => 3-Methyl-2-oxobutanoic acid. (R)-2,3-Dihydroxy-3-methylbutanoate <=> 3-Methyl-2-oxobutanoic acid + H2O (R04441, EC 4.2.1.9). Catalysed by dihydroxy-acid dehydratase: Hbor_09290.
5. 3-Methyl-2-oxobutanoic acid => L-Valine. L-Valine + 2-Oxoglutarate <=> 3-Methyl-2-oxobutanoic acid + L-Glutamate (R01214, EC 2.6.1.42). Catalysed by branched-chain amino acid aminotransferase: Hbor_25080, Hbor_28430.
6. New starting compound: 2-Oxobutanoate => (S)-2-Aceto-2-hydroxybutanoate. Pyruvate + 2-Oxobutanoate <=> (S)-2-Aceto-2-hydroxybutanoate + CO2 (R08648, EC 2.2.1.6). Catalysed by acetolactate synthase I/II/III large subunit: Hbor_17300, Hbor_35190; acetolactate synthase I/III small subunit: Hbor_17310.
7. (S)-2-Aceto-2-hydroxybutanoate <=> (R)-3-Hydroxy-3-methyl-2-oxopentanoate (R05069, EC 1.1.1.86). Catalysed by ketol-acid reductoisomerase: Hbor_17320.
8. (R)-3-Hydroxy-3-methyl-2-oxopentanoate <=> (R)-2,3-Dihydroxy-3-methylpentanoate. (R)-2,3-Dihydroxy-3-methylpentanoate + NADP+ <=> (R)-3-Hydroxy-3-methyl-2-oxopentanoate + NADPH + H+ (R05068, EC 1.1.1.86). Catalysed by ketol-acid reductoisomerase: Hbor_17320.
9. (R)-2,3-Dihydroxy-3-methylpentanoate => (S)-3-Methyl-2-oxopentanoic acid. (R)-2,3-Dihydroxy-3-methylpentanoate <=> (S)-3-Methyl-2-oxopentanoic acid + H2O (R05070, EC 4.2.1.9). Catalysed by dihydroxy-acid dehydratase: Hbor_09290.
10. (S)-3-Methyl-2-oxopentanoic acid => L-Isoleucine. L-Isoleucine + 2-Oxoglutarate <=> (S)-3-Methyl-2-oxopentanoic acid + L-Glutamate (R02199, EC 2.6.1.42). Catalysed by branched-chain amino acid aminotransferase: Hbor_25080, Hbor_28430.

[Isoleucine biosynthesis, pyruvate => 2-oxobutanoate (module M00535, complete in this genome)]
1. Pyruvate => (R)-2-Methylmalate. Acetyl-CoA + Pyruvate + H2O <=> (R)-2-Methylmalate + CoA (R07399, EC 2.3.3.21). Catalysed by (R)-citramalate synthase: Hbor_25660.
2. (R)-2-Methylmalate => 2-Methylmaleate. (R)-2-Methylmalate <=> 2-Methylmaleate + H2O (R03896, EC 4.2.1.35). Catalysed by 3-isopropylmalate/(R)-2-methylmalate dehydratase large subunit: Hbor_17340; 3-isopropylmalate/(R)-2-methylmalate dehydratase small subunit: Hbor_17350.
3. 2-Methylmaleate => D-erythro-3-Methylmalate. 2-Methylmaleate + H2O <=> D-erythro-3-Methylmalate (R03898, EC 4.2.1.35). Catalysed by 3-isopropylmalate/(R)-2-methylmalate dehydratase large subunit: Hbor_17340; 3-isopropylmalate/(R)-2-methylmalate dehydratase small subunit: Hbor_17350.
4. D-erythro-3-Methylmalate => 2-Oxobutanoate. 2-Oxobutanoate + CO2 + NADH + H+ <=> D-erythro-3-Methylmalate + NAD+ (R00994, EC 1.1.1.85). Catalysed by 3-isopropylmalate dehydrogenase: Hbor_17360.

[Leucine biosynthesis, 2-oxoisovalerate => 2-oxoisocaproate (module M00432, complete in this genome)]
1. 3-Methyl-2-oxobutanoic acid + Acetyl-CoA => alpha-Isopropylmalate. alpha-Isopropylmalate + CoA <=> Acetyl-CoA + 3-Methyl-2-oxobutanoic acid + H2O (R01213, EC 2.3.3.13). Catalysed by 2-isopropylmalate synthase: Hbor_17280.
2. alpha-Isopropylmalate <=> (2R,3S)-3-Isopropylmalate. alpha-Isopropylmalate <=> 2-Isopropylmaleate + H2O (R03968, EC 4.2.1.33). Catalysed by 3-isopropylmalate/(R)-2-methylmalate dehydratase large subunit: Hbor_17340; 3-isopropylmalate/(R)-2-methylmalate dehydratase small subunit: Hbor_17350. Then: (2R,3S)-3-Isopropylmalate <=> 2-Isopropylmaleate + H2O (R04001, EC 4.2.1.33). Catalysed by 3-isopropylmalate/(R)-2-methylmalate dehydratase large subunit: Hbor_17340; 3-isopropylmalate/(R)-2-methylmalate dehydratase small subunit: Hbor_17350.
3. (2R,3S)-3-Isopropylmalate => 4-Methyl-2-oxopentanoate. (2R,3S)-3-Isopropylmalate + NAD+ <=> (2S)-2-Isopropyl-3-oxosuccinate + NADH + H+ (R04426, EC 1.1.1.85). Catalysed by 3-isopropylmalate dehydrogenase: Hbor_17360. Then: 4-Methyl-2-oxopentanoate + CO2 <=> (2S)-2-Isopropyl-3-oxosuccinate (R01652). Non-enzymatic.

[Further reactions]
L-Threonine => 2-Oxobutanoate. L-Threonine <=> 2-Oxobutanoate + Ammonia (R00996, EC 4.3.1.19). Catalysed by threonine dehydratase: Hbor_27320, Hbor_39870.
L-Leucine <=> 4-Methyl-2-oxopentanoate. L-Leucine + 2-Oxoglutarate <=> 4-Methyl-2-oxopentanoate + L-Glutamate (R01090, EC 2.6.1.42). Catalysed by branched-chain amino acid aminotransferase: Hbor_25080, Hbor_28430.

[Modules complete in this genome]
Valine/isoleucine biosynthesis, pyruvate => valine / 2-oxobutanoate => isoleucine (M00019)
Isoleucine biosynthesis, pyruvate => 2-oxobutanoate (M00535)
Isoleucine biosynthesis, threonine => 2-oxobutanoate => isoleucine (M00570)
Leucine biosynthesis, 2-oxoisovalerate => 2-oxoisocaproate (M00432)
